Glycerophospholipid metabolism in Carboxydothermus islandicus

Class: Membrane lipid metabolism. Proteins placed by automatic annotation (unreviewed entries).

Member: glycerol-3-phosphate dehydrogenase [NAD(P)(+)] (EC 1.1.1.94); glycerol-3-phosphate dehydrogenase (NAD(+)) (EC 1.1.1.8). Genes: gpsA (ciss_13730, A0A1L8D2N7)
  sn-glycerol 3-phosphate + NAD(+) = dihydroxyacetone phosphate + NADH + H(+) [RHEA:11092]
  sn-glycerol 3-phosphate + NADP(+) = dihydroxyacetone phosphate + NADPH + H(+) [RHEA:11096]
